Benzoate degradation - Roseovarius faecimaris
KEGG pathway rom00362
Organism: Roseovarius faecimaris (Prokaryotes > Bacteria > Alphaproteobacteria > Roseovarius)
Projected from a reference pathway through KEGG orthologs, so not all of it need apply to this organism.
Class: Metabolism > Xenobiotics biodegradation and metabolism

[Reactions]
- 2-Oxo-2,3-dihydrofuran-5-acetate => 3-Oxoadipate. 2-Oxo-2,3-dihydrofuran-5-acetate + H2O <=> 3-Oxoadipate (R02991, EC 3.1.1.24). Catalysed by 3-oxoadipate enol-lactonase: EI983_11670, EI983_03545.
- Cyclohexane-1-carboxylate => trans-4-Hydroxycyclohexanecarboxylate. Cyclohexane-1-carboxylate + 2 Reduced ferredoxin + Oxygen + 2 H+ <=> trans-4-Hydroxycyclohexanecarboxylate + 2 Oxidized ferredoxin + H2O (R13327, EC 1.14.15.40). Catalysed by 3-phenylpropionate/trans-cinnamate dioxygenase ferredoxin reductase component: EI983_15265; ferredoxin, 2Fe-2S: EI983_05100.
- Catechol => 2-Hydroxymuconate semialdehyde. Catechol + Oxygen <=> 2-Hydroxymuconate semialdehyde (R00816, EC 1.13.11.2). Catalysed by catechol 2,3-dioxygenase: EI983_03140.
- 2-Hydroxymuconate <=> gamma-Oxalocrotonate (R03966, EC 5.3.2.6). Catalysed by 4-oxalocrotonate tautomerase: EI983_03540.
- 2-Carboxy-2,5-dihydro-5-oxofuran-2-acetate <=> 2-Oxo-2,3-dihydrofuran-5-acetate. 2-Carboxy-2,5-dihydro-5-oxofuran-2-acetate <=> 2-Oxo-2,3-dihydrofuran-5-acetate + CO2 (R03470, EC 4.1.1.44). Catalysed by 4-carboxymuconolactone decarboxylase: EI983_06865, EI983_11200.
- 3-Hydroxypimeloyl-CoA => 3-Oxopimeloyl-CoA. 3-Hydroxypimeloyl-CoA + NAD+ <=> 3-Oxopimeloyl-CoA + NADH + H+ (R05305, EC 1.1.1.35). Catalysed by 3-hydroxyacyl-CoA dehydrogenase / enoyl-CoA hydratase / 3-hydroxybutyryl-CoA epimerase: EI983_06270; 3-hydroxyacyl-CoA dehydrogenase: EI983_09355.
- Glutaryl-CoA => Crotonoyl-CoA. Glutaryl-CoA + Electron-transferring flavoprotein <=> Crotonoyl-CoA + Reduced electron-transferring flavoprotein + CO2 (R02488, EC 1.3.8.6). Catalysed by glutaryl-CoA dehydrogenase: EI983_08990.
- Crotonoyl-CoA => (S)-3-Hydroxybutanoyl-CoA. (S)-3-Hydroxybutanoyl-CoA <=> Crotonoyl-CoA + H2O (R03026, EC 4.2.1.17). Catalysed by 3-hydroxyacyl-CoA dehydrogenase / enoyl-CoA hydratase / 3-hydroxybutyryl-CoA epimerase: EI983_06270.
- (S)-3-Hydroxybutanoyl-CoA => Acetoacetyl-CoA. (S)-3-Hydroxybutanoyl-CoA + NADP+ <=> Acetoacetyl-CoA + NADPH + H+ (R01976, EC 1.1.1.157). Catalysed by 3-hydroxybutyryl-CoA dehydrogenase: EI983_14200.
- Acetoacetyl-CoA => Acetyl-CoA. 2 Acetyl-CoA <=> CoA + Acetoacetyl-CoA (R00238, EC 2.3.1.9). Catalysed by acetyl-CoA C-acetyltransferase: EI983_15200, EI983_06285, EI983_17430, EI983_17790.
- 3-Sulfocatechol => 2-Hydroxymuconate. 3-Sulfocatechol + Oxygen + H2O <=> 2-Hydroxymuconate + Sulfite (R07795, EC 1.13.11.2). Catalysed by catechol 2,3-dioxygenase: EI983_03140.
